Pathway: Lipopolysaccharide biosynthesis - Paraburkholderia caledonica
KEGG pathway pcj00540
Organism: Paraburkholderia caledonica (Prokaryotes > Bacteria > Betaproteobacteria > Paraburkholderia)
Genes are placed on KEGG's reference pathway by orthology. The organism may not use every step.
Only part of this genome's gene assignments is listed here.
Class: Metabolism > Glycan biosynthesis and metabolism

Reactions
* UDP-3-O-(3-hydroxytetradecanoyl)-D-glucosamine => UDP-2,3-bis(3-hydroxytetradecanoyl)glucosamine. UDP-3-O-(3-hydroxytetradecanoyl)-D-glucosamine + (3R)-3-Hydroxytetradecanoyl-[acyl-carrier protein] <=> UDP-2,3-bis(3-hydroxytetradecanoyl)glucosamine + Acyl-carrier protein (R04550, EC 2.3.1.191). Catalysed by UDP-3-O-[3-hydroxymyristoyl] glucosamine N-acyltransferase: lpxD (CUJ87_06350).
* Lipid A disaccharide => 2,3,2'3'-Tetrakis(3-hydroxytetradecanoyl)-D-glucosaminyl-1,6-beta-D-glucosamine 1,4'-bisphosphate. ATP + Lipid A disaccharide <=> ADP + 2,3,2'3'-Tetrakis(3-hydroxytetradecanoyl)-D-glucosaminyl-1,6-beta-D-glucosamine 1,4'-bisphosphate (R04657, EC 2.7.1.130). Catalysed by tetraacyldisaccharide 4'-kinase: CUJ87_13775.

Other genes on the map
* waaC (CUJ87_03665): lipopolysaccharide heptosyltransferase I [K02841; EC 2.4.99.23]
* waaC (CUJ87_04225): lipopolysaccharide heptosyltransferase I [K02841; EC 2.4.99.23]
* waaF (CUJ87_14200): lipopolysaccharide heptosyltransferase II [K02843; EC 2.4.99.24]
